Glycogen biosynthesis in Microbacterium foliorum

Class: Glycan biosynthesis. Proteins placed by automatic annotation (unreviewed entries).

Member: glucose-1-phosphate adenylyltransferase (EC 2.7.7.27). Genes: glgC (RN50_02193, A0A0F0KL71)
  alpha-D-glucose 1-phosphate + ATP + H(+) = ADP-alpha-D-glucose + diphosphate [RHEA:12120]
Other members. Genes: glgB (RN50_02898, A0A0F0KA29)
